L-lysine biosynthesis via DAP pathway in Alkalithermobacter paradoxus

Class: Amino-acid biosynthesis. Proteins placed by automatic annotation (unreviewed entries).

Sub-pathway: (S)-tetrahydrodipicolinate from L-aspartate
Step 1 of 4: aspartate kinase (EC 2.7.2.4). Genes: lysC (CLOTH_04260, A0A1V4IB48)
  L-aspartate + ATP = 4-phospho-L-aspartate + ADP [RHEA:23776]
Step 2 of 4: aspartate-semialdehyde dehydrogenase (EC 1.2.1.11). Genes: asd (CLOTH_08250, A0A1V4I8V2)
  L-aspartate 4-semialdehyde + phosphate + NADP(+) = 4-phospho-L-aspartate + NADPH + H(+) [RHEA:24284]
Step 3 of 4: 4-hydroxy-tetrahydrodipicolinate synthase (EC 4.3.3.7). Genes: dapA (CLOTH_08240, A0A1V4I975)
  L-aspartate 4-semialdehyde + pyruvate = (2S,4S)-4-hydroxy-2,3,4,5-tetrahydrodipicolinate + H2O + H(+) [RHEA:34171]
Step 4 of 4: 4-hydroxy-tetrahydrodipicolinate reductase (EC 1.17.1.8). Genes: dapB (CLOTH_08230, A0A1V4I914)
  (S)-2,3,4,5-tetrahydrodipicolinate + NADP(+) + H2O = (2S,4S)-4-hydroxy-2,3,4,5-tetrahydrodipicolinate + NADPH + H(+) [RHEA:35331]
  (S)-2,3,4,5-tetrahydrodipicolinate + NAD(+) + H2O = (2S,4S)-4-hydroxy-2,3,4,5-tetrahydrodipicolinate + NADH + H(+) [RHEA:35323]

Sub-pathway: LL-2,6-diaminopimelate from (S)-tetrahydrodipicolinate (acetylase route)
Step 1 of 3: tetrahydrodipicolinate N-acetyltransferase (EC 2.3.1.89). Genes: dapH (CLOTH_08220, A0A1V4I8U4)
  (S)-2,3,4,5-tetrahydrodipicolinate + acetyl-CoA + H2O = L-2-acetamido-6-oxoheptanedioate + CoA [RHEA:13085]

Sub-pathway: DL-2,6-diaminopimelate from LL-2,6-diaminopimelate
Step 1 of 1: diaminopimelate epimerase (EC 5.1.1.7). Genes: dapF (CLOTH_01810, A0A1V4IAD8)
  (2S,6S)-2,6-diaminopimelate = meso-2,6-diaminopimelate [RHEA:15393]
